S-adenosyl-L-methionine biosynthesis in Mycolicibacterium anyangense

Class: Amino-acid biosynthesis. Proteins placed by automatic annotation (unreviewed entries).

Sub-pathway: S-adenosyl-L-methionine from L-methionine
Step 1 of 1: methionine adenosyltransferase (EC 2.5.1.6). Genes: metK (MANY_10090, A0A6N4W6L9)
  L-methionine + ATP + H2O = S-adenosyl-L-methionine + phosphate + diphosphate [RHEA:21080]
